DTDP-L-rhamnose biosynthesis in Novosphingobium resinovorum

Class: Carbohydrate biosynthesis. Proteins placed by automatic annotation (unreviewed entries).

Member: dTDP-4-dehydrorhamnose 3,5-epimerase (EC 5.1.3.13). Genes: BES08_15140 (A0A1D8A756)
  dTDP-4-dehydro-6-deoxy-alpha-D-glucose = dTDP-4-dehydro-beta-L-rhamnose [RHEA:16969]
Member: dTDP-4-dehydrorhamnose reductase (EC 1.1.1.133). Genes: BES08_15150 (A0A1D8A742)
  dTDP-beta-L-rhamnose + NADP(+) = dTDP-4-dehydro-beta-L-rhamnose + NADPH + H(+) [RHEA:21796]
